Path2Models BMID000000142733: Glycosylphosphatidylinositol(GPI)-anchor biosynthesis
Organism: Thielavia heterothallica (strain ATCC 42464 / BCRC 31852 / DSM 1799)
10 reactions and 16 genes.
The model assigns no subsystems; reactions are grouped by the KEGG pathway of their KEGG reaction, so a group may be only a fragment of its pathway. Arrows are two-way because the pipeline did not curate directions.

reaction | equation | compartment | EC | gene rule | PMID
MNXR59963_i: R05916_c | UDP + MNXM9315 <-> UDP-N-acetyl-alpha-D-glucosamine(2-) + a 1-phosphatidyl-1D-myo-inositol | intracellular | 2.4.1.198 | MYCTH_2315106 or MYCTH_2308744 or MYCTH_2122496 or MYCTH_2113569 or MYCTH_2297811 or MYCTH_2312966 | -
MNXR16366_i | H2O + MNXM9315 <-> acetate + MNXM7902 | intracellular | 3.5.1.89 | MYCTH_2315009 | -
MNXR16367_i: R05918_c | CoA + MNXM9282 <-> MNXM7902 + palmitoyl-CoA | intracellular | 2.3.-.- | MYCTH_2294037 | -
MNXR36236_i: R05919_c | Dolichyl phosphate + MNXM9293 <-> Dolichyl phosphate D-mannose + MNXM9282 | intracellular | - | MYCTH_2309021 | -
MNXR36238_i: R05922_c | Dolichyl phosphate D-mannose + MNXM9301 <-> MNXM7903 + Dolichyl phosphate | intracellular | 2.4.1.- | MYCTH_2303565 | -
MNXR60657_i | sn-glycero-3-phosphoethanolamine zwitterion + MNXM7903 <-> MNXM13348 + 1,2-diacyl-sn-glycerol | intracellular | - | MYCTH_2300547 or MYCTH_2305041 | -
MNXR59964_i | 1,2-diacyl-sn-glycerol + MNXM9300 <-> sn-glycero-3-phosphoethanolamine zwitterion + MNXM9293 | intracellular | 2.7.-.- | MYCTH_2298702 | -
MNXR59966_i | sn-glycero-3-phosphoethanolamine zwitterion + MNXM9331 <-> MNXM13363 + 1,2-diacyl-sn-glycerol | intracellular | 2.7.-.- | MYCTH_2303639 | -
MNXR36357_i | Dolichyl phosphate + MNXM9266 <-> Dolichyl phosphate D-mannose + MNXM7903 | intracellular | - | MYCTH_2304539 | -
MNXR36237_i | Dolichyl phosphate + MNXM9301 <-> Dolichyl phosphate D-mannose + MNXM9300 | intracellular | 2.4.1.- | MYCTH_2306681 | -